A KEGG organism pathway
Organism: Shewanella oneidensis (Prokaryotes > Bacteria > other Gammaproteobacteria > Shewanella)
Projected from a reference pathway through KEGG orthologs, so not all of it need apply to this organism.

Reactions
* L-Alanine <=> D-Alanine (R00401, EC 5.1.1.1). Catalysed by alanine racemase: alr (SO_3916).
* D-Alanine => D-Alanyl-D-alanine. ATP + 2 D-Alanine <=> ADP + Orthophosphate + D-Alanyl-D-alanine (R01150, EC 6.3.2.4). Catalysed by D-alanine-D-alanine ligase: ddlA (SO_2217).
* D-Glutamine => D-Glutamate. D-Glutamine + H2O <=> D-Glutamate + Ammonia (R01579, EC 3.5.1.2). Catalysed by glutaminase: glsA (SO_3365).
* D-Glutamate => UDP-N-acetylmuramoyl-L-alanyl-D-glutamate. ATP + UDP-N-acetylmuramoyl-L-alanine + D-Glutamate <=> ADP + Orthophosphate + UDP-N-acetylmuramoyl-L-alanyl-D-glutamate (R02783, EC 6.3.2.9). Catalysed by UDP-N-acetylmuramoylalanine--D-glutamate ligase: murD (SO_4221).
* L-Glutamate <=> D-Glutamate (R00260, EC 5.1.1.3). Catalysed by glutamate racemase: murI (SO_0207).
* LL-2,6-Diaminoheptanedioate <=> meso-2,6-Diaminoheptanedioate (R02735, EC 5.1.1.7). Catalysed by diaminopimelate epimerase: dapF (SO_4308).
* meso-2,6-Diaminoheptanedioate => L-Lysine. meso-2,6-Diaminoheptanedioate <=> L-Lysine + CO2 (R00451, EC 4.1.1.20). Catalysed by diaminopimelate decarboxylase: lysA (SO_4309).

Compounds on the reference map, across all species
Pyruvate; L-Glutamate; 2-Oxoglutarate; Oxaloacetate; Glycine; L-Alanine; L-Lysine; L-Aspartate; L-Arginine; L-Glutamine; L-Serine; L-Methionine; L-Ornithine; L-Phenylalanine; Acetaldehyde; L-Cysteine; D-Alanine; Putrescine; L-Histidine; L-Proline; Phenylpyruvate; L-Threonine; D-Glutamate; D-Aspartate; 5-Aminopentanoate; 2,5-Dioxopentanoate; D-Ornithine; N-Acetyl-L-glutamate; LL-2,6-Diaminoheptanedioate; meso-2,6-Diaminoheptanedioate; UDP-N-acetylmuramoyl-L-alanyl-D-glutamate; D-Lysine; D-Serine; D-Proline; D-Arginine; D-Cysteine; D-Glutamine; D-Threonine; D-Methionine; D-Alanyl-D-alanine; 5-Amino-2-oxopentanoic acid; Hydroxyproline; 4-Methylthio-2-oxobutanoic acid; Bacitracin; Cadaverine; D-Lombricine; 5-Oxo-D-proline; D-Phenylalanine; N-Phospho-D-lombricine; 6-Amino-2-oxohexanoate; 2-Amino-4-oxopentanoic acid; cis-4-Hydroxy-D-proline; 1-Pyrroline-2-carboxylate; 5-Guanidino-2-oxopentanoate; 5-D-Glutamyl-D-glutamyl-peptide; (2R,4S)-2,4-Diaminopentanoate; O-D-Alanyl-poly(ribitol phosphate); 1-Pyrroline-4-hydroxy-2-carboxylate; D-Alanyl-alanyl-poly(glycerolphosphate); (2R,5S)-2,5-Diaminohexanoate; N-Acetyl-D-phenylalanine; 2-Amino-5-oxohexanoate; Linatine; 2-Oxo-4-hydroxy-5-aminovalerate; Pyrrole-2-carboxylate; D-Histidine; Staphylopine; (2S)-2-Amino-4-{[(1R)-1-carboxy-2-(1H-imidazol-4-yl)ethyl]amino}butanoate; N-Acetyl-D-glutamate

Name of this pathway: D-Amino acid metabolism - Shewanella oneidensis
KEGG pathway son00470
Class: Metabolism > Metabolism of other amino acids

Related pathways
* Glycolysis / Gluconeogenesis; Citrate cycle (TCA cycle); Alanine, aspartate and glutamate metabolism; Glycine, serine and threonine metabolism; Cysteine and methionine metabolism; Lysine biosynthesis; Lysine degradation; Arginine and proline metabolism; Histidine metabolism; Phenylalanine metabolism; Peptidoglycan biosynthesis; Pyruvate metabolism
